Pathway: Aminobenzoate degradation - Halorussus vallis
KEGG pathway haxy00627
Organism: Halorussus vallis (Prokaryotes > Archaea > Methanobacteriota > Halorussus)
Genes are placed on KEGG's reference pathway by orthology. The organism may not use every step.
Class: Metabolism > Xenobiotics biodegradation and metabolism

Reactions:
* Benzoyl phosphate => Benzoate. Benzoyl phosphate + H2O <=> Benzoate + Orthophosphate (R01421, EC 3.6.1.7). Catalysed by acylphosphatase: NGM07_05020.
* 4-Hydroxyphenylglyoxylate => 4-Hydroxybenzaldehyde. 4-Hydroxyphenylglyoxylate <=> 4-Hydroxybenzaldehyde + CO2 (R02672, EC 4.1.1.7). Catalysed by benzoylformate decarboxylase: NGM07_23150.
* alpha-Oxo-benzeneacetic acid => Benzaldehyde. alpha-Oxo-benzeneacetic acid <=> Benzaldehyde + CO2 (R01764, EC 4.1.1.7). Catalysed by benzoylformate decarboxylase: NGM07_23150.
* Benzonitrile => Benzoate. Benzonitrile + 2 H2O <=> Benzoate + Ammonia (R05591, EC 3.5.5.1). Catalysed by nitrilase: NGM07_01095.
* Benzamide => Benzoate. Benzamide + H2O <=> Benzoate + Ammonia (R05590, EC 3.5.1.4). Catalysed by amidase: NGM07_08700.
